Organism: Chlamydomonas reinhardtii
Source: MapMan bin assignment (PLAZA 5.0)

Factor (1):
- CHLRE_13g575000v5 (uncharacterized protein)

Factor (1):
CHLRE_07g357800v5

MapMan bin: Photosynthesis > photophosphorylation > cytochrome b6/f complex > assembly > CCS cytochrome f/c6 maturation system (system II)
Identifier: 1.1.2.9.2
Parent bin: Photosynthesis > photophosphorylation > cytochrome b6/f complex > assembly
Child terms with annotated genes: Photosynthesis > photophosphorylation > cytochrome b6/f complex > assembly > CCS cytochrome f/c6 maturation system (system II) > assembly factor (Ccs1/CcsB) (1); Photosynthesis > photophosphorylation > cytochrome b6/f complex > assembly > CCS cytochrome f/c6 maturation system (system II) > assembly factor (Ccs5/CcdA) (1)
